L-lysine biosynthesis via DAP pathway in Leifsonia xyli subsp. xyli str. CTCB07

Class: Amino-acid biosynthesis. Proteins placed by automatic annotation (unreviewed entries).

Sub-pathway: (S)-tetrahydrodipicolinate from L-aspartate
Step 1 of 4: aspartate kinase (EC 2.7.2.4). Genes: lysC (Lxx03450, Q6AGY4)
  L-aspartate + ATP = 4-phospho-L-aspartate + ADP [RHEA:23776]
Step 2 of 4: aspartate-semialdehyde dehydrogenase (EC 1.2.1.11). Genes: asd (Lxx03460, Q6AGY3)
  L-aspartate 4-semialdehyde + phosphate + NADP(+) = 4-phospho-L-aspartate + NADPH + H(+) [RHEA:24284]

Sub-pathway: L-lysine from DL-2,6-diaminopimelate
Step 1 of 1: diaminopimelate decarboxylase (EC 4.1.1.20). Genes: lysA (Lxx06860, Q6AG76)
  meso-2,6-diaminopimelate + H(+) = L-lysine + CO2 [RHEA:15101]

Sub-pathway: LL-2,6-diaminopimelate from (S)-tetrahydrodipicolinate (succinylase route)
Step 1 of 3: 2,3,4,5-tetrahydropyridine-2,6-dicarboxylate N-succinyltransferase (EC 2.3.1.117). Genes: dapD (Lxx09040, Q6AFQ1)
  (S)-2,3,4,5-tetrahydrodipicolinate + succinyl-CoA + H2O = (S)-2-succinylamino-6-oxoheptanedioate + CoA [RHEA:17325]
